RNA biosynthesis > RNA polymerase II-dependent transcription > transcription co-activation > SAGA complex > HAT histone acetyltransferase module
Physcomitrium patens, MapMan bin assignment (PLAZA 5.0)

Identifier: 15.3.4.3.1
Parent bin: RNA biosynthesis > RNA polymerase II-dependent transcription > transcription co-activation > SAGA complex
Child terms with annotated genes: RNA biosynthesis > RNA polymerase II-dependent transcription > transcription co-activation > SAGA complex > HAT histone acetyltransferase module > component GCN5/ADA4 (1); RNA biosynthesis > RNA polymerase II-dependent transcription > transcription co-activation > SAGA complex > HAT histone acetyltransferase module > component ADA2 (2); RNA biosynthesis > RNA polymerase II-dependent transcription > transcription co-activation > SAGA complex > HAT histone acetyltransferase module > component ADA3 (5); RNA biosynthesis > RNA polymerase II-dependent transcription > transcription co-activation > SAGA complex > HAT histone acetyltransferase module > component SGF29 (2)

RNA biosynthesis > RNA polymerase II-dependent transcription > transcription co-activation > SAGA complex > HAT histone acetyltransferase module > component GCN5/ADA4 (1):
LOC112292754

RNA biosynthesis > RNA polymerase II-dependent transcription > transcription co-activation > SAGA complex > HAT histone acetyltransferase module > component ADA2 (2):
LOC112275575, LOC112276292

RNA biosynthesis > RNA polymerase II-dependent transcription > transcription co-activation > SAGA complex > HAT histone acetyltransferase module > component ADA3 (5):
LOC112273388, LOC112292403, Pp3c23_22150, Pp3c23_22200, LOC112273349

RNA biosynthesis > RNA polymerase II-dependent transcription > transcription co-activation > SAGA complex > HAT histone acetyltransferase module > component SGF29 (2):
- LOC112273964 (SAGA-associated factor 29 homolog A)
- LOC112295336 (SAGA-associated factor 29 homolog A)
